Starch and sucrose metabolism - Gemmatimonas aurantiaca
KEGG pathway gau00500
Organism: Gemmatimonas aurantiaca (Prokaryotes > Bacteria > Gemmatimonadota > Gemmatimonas)
Projected from a reference pathway through KEGG orthologs, so not all of it need apply to this organism.
Class: Metabolism > Carbohydrate metabolism

Glycogen biosynthesis, glucose-1P => glycogen/starch (module M00854, complete in this genome)
(1) D-Glucose 1-phosphate => UDP-glucose. Reaction R00289. No gene is listed for this step.
(2) UDP-glucose => Amylose. Reaction R00292. No gene is listed for this step.
(3) From the substrate of step 1: D-Glucose 1-phosphate => ADP-glucose. ATP + D-Glucose 1-phosphate <=> Diphosphate + ADP-glucose (R00948, EC 2.7.7.27). Catalysed by glucose-1-phosphate adenylyltransferase: glgC (GAU_3204).
(4) ADP-glucose => Amylose. ADP-glucose + Amylose <=> ADP + Amylose (R02421, EC 2.4.1.21). Catalysed by starch synthase: glgA (GAU_1365), glgA (GAU_3203).
(5) Amylose <=> Starch (R02110, EC 2.4.1.18). Catalysed by 1,4-alpha-glucan branching enzyme: glgB (GAU_2710).

Glycogen degradation, glycogen => glucose-6P (module M00855, partly present)
(1) Starch => D-Glucose 1-phosphate. Starch + Orthophosphate <=> Amylose + D-Glucose 1-phosphate (R02111, EC 2.4.1.1). Catalysed by glycogen phosphorylase: GAU_1366; 4-alpha-glucanotransferase: malQ (GAU_0423).
(2) D-Glucose 1-phosphate <=> D-Glucose 6-phosphate (R08639, EC 5.4.2.2). Catalysed by phosphoglucomutase: pgm (GAU_2920); phosphomannomutase / phosphoglucomutase: manB (GAU_1648).

Further reactions
D-Glucose => D-Glucose 6-phosphate. ATP + D-Glucose <=> ADP + D-Glucose 6-phosphate (R00299, EC 2.7.1.2). Catalysed by glucokinase: glk (GAU_2154).
D-Glucose 6-phosphate <=> D-Fructose 6-phosphate (R00771, EC 5.3.1.9). Catalysed by glucose-6-phosphate isomerase: pgi (GAU_1106).
Cellobiose => D-Glucose. Cellobiose + H2O <=> 2 D-Glucose (R00306, EC 3.2.1.21). Catalysed by beta-glucosidase: GAU_0937.
Cellodextrin => Cellobiose + D-Glucose. Cellodextrin + (n-2) H2O <=> (n-2) D-Glucose + Cellobiose (R02887, EC 3.2.1.21). Catalysed by beta-glucosidase: GAU_0937.
Maltose => D-Glucose + Amylose. Amylose + n D-Glucose <=> n Maltose (R05196, EC 2.4.1.25). Catalysed by 4-alpha-glucanotransferase: malQ.
D-Fructose => D-Fructose 6-phosphate. ATP + D-Fructose <=> ADP + D-Fructose 6-phosphate (R00760, EC 2.7.1.4). Catalysed by fructokinase: GAU_1220.
beta-D-Glucoside => D-Glucose. beta-D-Glucoside + H2O <=> D-Glucose + ROH (R03527, EC 3.2.1.21). Catalysed by beta-glucosidase: GAU_0937.

Modules complete in this genome
Glycogen biosynthesis, glucose-1P => glycogen/starch (M00854)
